Organism: Thiocapsa rosea. Proteins placed by automatic annotation (unreviewed entries).

Sub-pathway: S-adenosylmethioninamine from S-adenosyl-L-methionine
Step 1 of 1: adenosylmethionine decarboxylase (EC 4.1.1.50). Genes: speD (BDD21_1138, A0A495V520)
  S-adenosyl-L-methionine + H(+) = S-adenosyl 3-(methylsulfanyl)propylamine + CO2 [RHEA:15981]

Pathway: S-adenosylmethioninamine biosynthesis (amine and polyamine biosynthesis) in Thiocapsa rosea.
